One subsystem of AGORA2 Bacteroides thetaiotaomicron ERR1022459, a genome-scale metabolic model of Bacteroides thetaiotaomicron ERR1022459, version 2.01: 18 reactions and 4 genes.

- L-alanyl-L-aspartate + Water ⇌ L-alanine + L-aspartate in the cytosol. Hydrolysis of L-alanyl-L-aspartate (EC 3.4.11.23), encoded by (ERR1022459.contigs.RAST.CDS.2007 or ERR1022459.contigs.RAST.CDS.1716) or (ERR1022459.contigs.RAST.CDS.2394 or ERR1022459.contigs.RAST.CDS.2073).
- L-alanyl-L-glutamine + Water ⇌ L-alanine + L-glutamine in the cytosol. Hydrolysis of L-alanyl-L-glutamine (EC 3.4.11.23), encoded by (ERR1022459.contigs.RAST.CDS.2007 or ERR1022459.contigs.RAST.CDS.1716) or (ERR1022459.contigs.RAST.CDS.2073 or ERR1022459.contigs.RAST.CDS.2394).
- L-alanyl-L-glutamate + Water ⇌ L-alanine + L-glutamate in the cytosol. Hydrolysis of L-alanyl-L-glutamate (EC 3.4.11.23), encoded by (ERR1022459.contigs.RAST.CDS.2007 or ERR1022459.contigs.RAST.CDS.1716) or (ERR1022459.contigs.RAST.CDS.2073 or ERR1022459.contigs.RAST.CDS.2394).
- L-alanylglycine + Water ⇌ L-alanine + Glycine in the cytosol. Hydrolysis of L-alanylglycine (EC 3.4.11.23), encoded by (ERR1022459.contigs.RAST.CDS.1716 or ERR1022459.contigs.RAST.CDS.2007) or (ERR1022459.contigs.RAST.CDS.2394 or ERR1022459.contigs.RAST.CDS.2073).
- L-alanyl-L-histidine + Water ⇌ L-alanine + L-histidine in the cytosol. Hydrolysis of L-alanyl-L-histidine (EC 3.4.11.23), encoded by (ERR1022459.contigs.RAST.CDS.1716 or ERR1022459.contigs.RAST.CDS.2007) or (ERR1022459.contigs.RAST.CDS.2073 or ERR1022459.contigs.RAST.CDS.2394).
- L-alanyl-L-leucine + Water ⇌ L-alanine + L-leucine in the cytosol. Hydrolysis of L-alanyl-L-leucine (EC 3.4.11.23), encoded by (ERR1022459.contigs.RAST.CDS.1716 or ERR1022459.contigs.RAST.CDS.2007) or (ERR1022459.contigs.RAST.CDS.2394 or ERR1022459.contigs.RAST.CDS.2073).
- L-alanyl-L-threonine + Water ⇌ L-alanine + L-threonine in the cytosol. Hydrolysis of L-alanyl-L-threonine (EC 3.4.11.23), encoded by (ERR1022459.contigs.RAST.CDS.2007 or ERR1022459.contigs.RAST.CDS.1716) or (ERR1022459.contigs.RAST.CDS.2073 or ERR1022459.contigs.RAST.CDS.2394).
- Water + L-methionyl-L-alanine ⇌ L-alanine + L-methionine in the cytosol. Hydrolysis of L-methionyl-L-alanine (EC 3.4.11.23), encoded by (ERR1022459.contigs.RAST.CDS.2007 or ERR1022459.contigs.RAST.CDS.1716) or (ERR1022459.contigs.RAST.CDS.2394 or ERR1022459.contigs.RAST.CDS.2073).
- Glycyl-L-methionine + Water ⇌ Glycine + L-methionine in the cytosol. Hydrolysis of Glycyl-L-methionine (EC 3.4.11.23), encoded by (ERR1022459.contigs.RAST.CDS.1716 or ERR1022459.contigs.RAST.CDS.2007) or (ERR1022459.contigs.RAST.CDS.2394 or ERR1022459.contigs.RAST.CDS.2073).
- Glycyl-L-asparagine + Water ⇌ L-asparagine + Glycine in the cytosol. Hydrolysis of Glycyl-L-asparagine (EC 3.4.11.23), encoded by (ERR1022459.contigs.RAST.CDS.1716 or ERR1022459.contigs.RAST.CDS.2007) or (ERR1022459.contigs.RAST.CDS.2073 or ERR1022459.contigs.RAST.CDS.2394).
- Glycyl-L-aspartate + Water ⇌ L-aspartate + Glycine in the cytosol. Hydrolysis of Glycyl-L-aspartate (EC 3.4.11.23), encoded by (ERR1022459.contigs.RAST.CDS.2007 or ERR1022459.contigs.RAST.CDS.1716) or (ERR1022459.contigs.RAST.CDS.2073 or ERR1022459.contigs.RAST.CDS.2394).
- Glycyl-L-glutamine + Water ⇌ L-glutamine + Glycine in the cytosol. Hydrolysis of Glycyl-L-glutamine (EC 3.4.11.23), encoded by (ERR1022459.contigs.RAST.CDS.2007 or ERR1022459.contigs.RAST.CDS.1716) or (ERR1022459.contigs.RAST.CDS.2394 or ERR1022459.contigs.RAST.CDS.2073).
- Glycyl-L-glutamate + Water ⇌ L-glutamate + Glycine in the cytosol. Hydrolysis of Glycyl-L-glutamate (EC 3.4.11.23), encoded by (ERR1022459.contigs.RAST.CDS.2007 or ERR1022459.contigs.RAST.CDS.1716) or (ERR1022459.contigs.RAST.CDS.2394 or ERR1022459.contigs.RAST.CDS.2073).
- Glycylleucine + Water ⇌ Glycine + L-leucine in the cytosol. Hydrolysis of Glycylleucine (EC 3.4.11.2), encoded by (ERR1022459.contigs.RAST.CDS.1716 or ERR1022459.contigs.RAST.CDS.2007) or (ERR1022459.contigs.RAST.CDS.2073 or ERR1022459.contigs.RAST.CDS.2394).
- Glycylphenylalanine + Water ⇌ Glycine + L-phenylalanine in the cytosol. Hydrolysis of Glycylphenylalanine (EC 3.4.11.2), encoded by (ERR1022459.contigs.RAST.CDS.1716 or ERR1022459.contigs.RAST.CDS.2007) or (ERR1022459.contigs.RAST.CDS.2073 or ERR1022459.contigs.RAST.CDS.2394).
- Glycylproline + Water ⇌ Glycine + L-proline in the cytosol. Hydrolysis of Prolylglycine (EC 3.4.13.18), encoded by (ERR1022459.contigs.RAST.CDS.2007 or ERR1022459.contigs.RAST.CDS.1716) or (ERR1022459.contigs.RAST.CDS.2394 or ERR1022459.contigs.RAST.CDS.2073).
- Glycyl-L-tyrosine + Water ⇌ Glycine + L-tyrosine in the cytosol. Hydrolysis of Glycyl-L-tyrosine (EC 3.4.11.23), encoded by (ERR1022459.contigs.RAST.CDS.2007 or ERR1022459.contigs.RAST.CDS.1716) or (ERR1022459.contigs.RAST.CDS.2073 or ERR1022459.contigs.RAST.CDS.2394).
- Gly-Cys + Water → L-cysteine + Glycine in the cytosol. Gly-Cys aminopeptidase, encoded by (ERR1022459.contigs.RAST.CDS.1716 or ERR1022459.contigs.RAST.CDS.2007) or (ERR1022459.contigs.RAST.CDS.2073 or ERR1022459.contigs.RAST.CDS.2394).

Subsystem: Peptide metabolism